# Helicobacter acinonychis str. Sheeba

Carbohydrate-active enzymes of this genome, by CAZy family (locus or protein name [GenBank protein]).
Taxonomy ID: 382638
Lineage: cellular organisms; Bacteria; Pseudomonadati; Campylobacterota; Epsilonproteobacteria; Campylobacterales; Helicobacteraceae; Helicobacter; Helicobacter acinonychis
Glycoside Hydrolases (GH) in 2 proteins; GlycosylTransferases (GT) in 30 proteins; Carbohydrate Esterases (CE) in 1 proteins

GH23 (2): Hac_1069 (SlT) [CAJ99833.1]; Hac_1679 (DniR) [CAK00382.1]
GT2 (1): Hac_1461 (WbyL) [CAK00185.1]
GT4 (1): Hac_0609 (CapJ) [CAJ99420.1]
GT8 (4): Hac_0021 (RfaJ) [CAJ98889.1]; Hac_0342 (RfaJ) [CAJ99181.1]; Hac_0436 [CAJ99268.1]; Hac_1545 (RfaJ) [CAK00261.1]
GT9 (4): Hac_0097 [CAJ98955.1]; Hac_0537 (RfaC) [CAJ99359.1]; Hac_1073 (RfaC) [CAJ99837.1]; Hac_1567 (RfaF) [CAK00282.1]
GT10 (3): Hac_0483 + Hac_0482 + Hac_0481 (fucT) [CAJ99308.1]; Hac_0487 (fragment) [CAJ99313.1]; Hac_1063 (FuC) [CAJ99827.1]
GT11 (1): Hac_1510 + Hac_1511 (fucT) (fragment) [CAK00230.1]
GT19 (1): Hac_1230 (LpxB) [CAJ99984.1]
GT25 (3): Hac_0741 [CAJ99539.1]; Hac_0835 [CAJ99619.1]; Hac_0925 [CAJ99702.1]
GT28 (1): Hac_1322 (MurG) [CAK00061.1]
GT30 (1): Hac_1033 (KdtA) [CAJ99797.1]
GT42 (2): CMP-Neu5Ac: [LPS] α-2,3-sialyltransferase (Hac_1267; CsT) [CAK00017.1]; CMP-Neu5Ac: [LPS] α-2,6-sialyltransferase (Hac_1268; CsT) [CAK00018.1]
GT51 (1): Hac_1411 (PbP) [CAK00141.1]
GT82 (1): Hac_1501 [CAK00222.1]
GT119 (2): Hac_0676 (RodA) [CAJ99480.1]; Hac_1668 (FtsW) [CAK00371.1]
GT121 (1): Hac_1143 [CAJ99904.1]
GTnc (3): Hac_0096 [CAJ98954.1]; Hac_0208 (fragment) [CAJ99058.1]; Hac_0994 [CAJ99764.1]
CE11 (1): Hac_1163 (LpxC) [CAJ99922.1]